Arginine and proline metabolism in Muribaculaceae bacterium sp8 (metagenomic species pangenome msp_0680c)
Subsystem of Gut microbiome atlas model msp_0680c, a genome-scale metabolic model of Muribaculaceae bacterium sp8 (metagenomic species pangenome msp_0680c). It holds 16 reactions.
The model file names no subsystems; reactions are grouped by the subsystem or pathway that their identifiers have in BiGG, VMH, KEGG or MetaCyc, so a group may be only a fragment of its pathway.

- H2O + L-Arginine => Ornithine + Urea in the cytosol. L-Arginine amidinohydrolase (EC 3.5.3.1), no gene assigned.
- L-Arginine + H+ => CO2 + Agmatine in the cytosol. L-Arginine carboxy-lyase (EC 4.1.1.19), no gene assigned.
- H2O + Agmatine => NH3 + N-Carbamoylputrescine in the cytosol. Agmatine iminohydrolase (EC 3.5.3.12), no gene assigned.
- H2O + 2 H+ + N-Carbamoylputrescine => CO2 + NH3 + Putrescine in the cytosol. N-Carbamoylputrescine amidohydrolase (EC 3.5.1.53), no gene assigned.
- 2-Oxoglutarate + Putrescine <=> L-Glutamate + 4-Aminobutanal in the cytosol. putrescine:2-oxoglutarate aminotransferase (EC 2.6.1.29, 2.6.1.82), no gene assigned.
- ATP + L-Glutamate + H+ <=> ADP + L-Glutamyl 5-phosphate in the cytosol. ATP:L-glutamate 5-phosphotransferase (EC 2.7.2.11), no gene assigned.
- NADP + Phosphate + L-Glutamate5-semialdehyde <=> NADPH + L-Glutamyl 5-phosphate in the cytosol. L-Glutamate-5-semialdehyde:NADP+ 5-oxidoreductase (phosphorylationg) (EC 1.2.1.41), no gene assigned.
- 2-Oxoglutarate + N-Acetylornithine <=> L-Glutamate + 2-Acetamido-5-oxopentanoate in the cytosol. N2-Acetyl-L-ornithine:2-oxoglutarate aminotransferase (EC 2.6.1.11), no gene assigned.
- NADP + Phosphate + 2-Acetamido-5-oxopentanoate <=> NADPH + n-acetylglutamyl-phosphate in the cytosol. N-Acetyl-L-glutamate-5-semialdehyde:NADP+ 5-oxidoreductase (EC 1.2.1.38), no gene assigned.
- ATP + H+ + N-Acetyl-L-glutamate <=> ADP + n-acetylglutamyl-phosphate in the cytosol. ATP:N-acetyl-L-glutamate 5-phosphotransferase (EC 2.7.2.8), no gene assigned.
- H2O + N-Acetylornithine => Acetate + Ornithine in the cytosol. N2-Acetyl-L-ornithine amidohydrolase (EC 3.5.1.14, 3.5.1.16), no gene assigned.
- NAD + L-Proline <=> NADH + H+ + 1-Pyrroline-5-carboxylate in the cytosol. L-Proline:NAD+ 5-oxidoreductase (EC 1.5.1.2), no gene assigned.
- NADP + L-Proline <=> NADPH + H+ + 1-Pyrroline-5-carboxylate in the cytosol. L-Proline:NADP+ 5-oxidoreductase (EC 1.5.1.2), no gene assigned.
- NAD + trans-4-Hydroxy-L-proline <=> NADH + H+ + 3-Hydroxy-L-1-pyrroline-5-carboxylate in the cytosol. trans-4-Hydroxy-L-proline:NAD+ 5-oxidoreductase (EC 1.5.1.2, 1.5.1.12), no gene assigned.
- NADP + trans-4-Hydroxy-L-proline <=> NADPH + H+ + 3-Hydroxy-L-1-pyrroline-5-carboxylate in the cytosol. trans-4-Hydroxy-L-proline:NADP+ 5-oxidoreductase (EC 1.5.1.2, 1.5.1.12), no gene assigned.
- Carbamoylphosphate + N2-Succinyl-L-ornithine <=> Phosphate + N-Succinyl-L-citrulline in the cytosol. carbamoyl-phosphate:N2-succinyl-L-ornithine carbamoyltransferase (EC 2.1.3.11), no gene assigned.